Organism: Sphingobium lactosutens DS20. Proteins placed by automatic annotation (unreviewed entries).

Sub-pathway: L-glutamate 5-semialdehyde from L-glutamate
Step 1 of 2: glutamate 5-kinase (EC 2.7.2.11). Genes: proB (RLDS_16400, T0HME6)
  L-glutamate + ATP = L-glutamyl 5-phosphate + ADP [RHEA:14877]
Step 2 of 2: glutamate-5-semialdehyde dehydrogenase (EC 1.2.1.41). Genes: proA (RLDS_15655, T0HNH6)
  L-glutamate 5-semialdehyde + phosphate + NADP(+) = L-glutamyl 5-phosphate + NADPH + H(+) [RHEA:19541]

Sub-pathway: L-proline from L-glutamate 5-semialdehyde
Step 1 of 1: pyrroline-5-carboxylate reductase (EC 1.5.1.2). Genes: proC (RLDS_16315, T0HAF5)
  L-proline + NAD(+) = (S)-1-pyrroline-5-carboxylate + NADH + 2 H(+) [RHEA:14105]
  L-proline + NADP(+) = (S)-1-pyrroline-5-carboxylate + NADPH + 2 H(+) [RHEA:14109]

Pathway: L-proline biosynthesis (amino-acid biosynthesis) in Sphingobium lactosutens DS20.
